# GnRH signaling pathway - Apaloderma vittatum (bar-tailed trogon)
KEGG pathway avit04912
Organism: Apaloderma vittatum (bar-tailed trogon) (Eukaryotes > Animals > Birds > other Telluraves)
Derived from the reference map by orthology, which does not show that the pathway is active here.
Only part of this genome's gene assignments is listed here.
Class: Organismal Systems > Endocrine system

Interactions and regulation (reference wiring, genes placed by orthology)
* ADCY5 group (ADCY5, ADCY8, ADCY9, 104269827 [ADCY7]) is linked to 104272387 [PKA] via 3',5'-Cyclic AMP.
* 104272387 [PKA] activates ATF4 by phosphorylation.
* GNRH1 activates GNRHR.
* GNRHR activates GNA11/104268986 [GNAQ].
* GNA11/104268986 [GNAQ] activates PLCB2/PLCB1/PLCB4.
* PLCB2/PLCB1/PLCB4 is linked to ITPR3 via D-myo-Inositol 1,4,5-trisphosphate.
* PLCB2/PLCB1/PLCB4 is linked to PRKCD/104276351 [PRKCA]/104276755 [PRKCB] via Diacylglycerol.
* ITPR3 is linked to 104271499 [CALM]/104274806 [CALM]/104279037 [CALM] via Calcium cation.
* 104271499 [CALM]/104274806 [CALM]/104279037 [CALM] activates CAMK2D/104270707 [CAMK2]/104272461 [CAMK2].
* PRKCD/104276351 [PRKCA]/104276755 [PRKCB] acts indirectly on MAP3K1 group (MAP3K1, MAP3K2, MAP3K3, MAP3K4, 104270669 [MAP3K3]), PLA2G4A group (PLA2G4A, PLA2G4B, PLA2G4F, 104269667 [PLA2G4], 104270504 [PLA2G4], 104270513 [PLA2G4], 104271203 [PLA2G4], 104273500 [PLA2G4], 104277600 [PLA2G4], 104277602 [PLA2G4]), PLD1, 104274812 [SRC] and PTK2B.
* PRKCD/104276351 [PRKCA]/104276755 [PRKCB] activates RAF1 by phosphorylation.
* MAP3K1 group activates MAP2K3/MAP2K6 by phosphorylation.
* MAP2K3/MAP2K6 activates MAPK13 group (MAPK13, 104274453 [P38], 104279040 [P38], 104279490 [P38], 104279806 [P38]) by phosphorylation.
* 104274812 [SRC] acts indirectly on CDC42.
* 104274812 [SRC] activates EGFR by phosphorylation.
* 104274812 [SRC] indirectly activates KRAS/NRAS/104273878 [HRAS].
* CDC42 acts indirectly on MAP3K1.
* MAP3K1 activates MAP2K4 by phosphorylation.
* MAP2K4 activates MAPK8/MAPK9/MAPK10 by phosphorylation.
* MAPK8/MAPK9/MAPK10 activates JUN by phosphorylation.
* EGFR activates GRB2.
* GRB2 activates SOS1/104275361 [SOS].
* SOS1/104275361 [SOS] activates KRAS/NRAS/104273878 [HRAS].
* KRAS/NRAS/104273878 [HRAS] activates RAF1.
* RAF1 activates MAP2K1/MAP2K2 by phosphorylation.
* MAP2K1/MAP2K2 activates MAPK1 by phosphorylation.
* MAPK1 activates EGR1 by phosphorylation.
* MMP2 activates HBEGF.
* HBEGF activates EGFR.

Genes
* PLD1 (104276891): phospholipase D1/2 [K01115; EC 3.1.4.4]
* MMP2 (104279221): matrix metalloproteinase-2 (gelatinase A) [K01398; EC 3.4.24.24]
* 104271499: calmodulin-A-like [K02183]
* 104274806: LOW QUALITY PROTEIN: calmodulin-A-like [K02183]
* 104279037: calmodulin-like protein 4 [K02183]
* 104276351: protein kinase C alpha type [K02677; EC 2.7.11.13]
* 104273878: GTPase HRas [K02833]
* SOS1 (104273089): son of sevenless homolog 1 [K03099]
* 104275361: LOW QUALITY PROTEIN: son of sevenless homolog 2-like [K03099]
* GNRHR (104273099): gonadotropin-releasing hormone receptor [K04280]
* 104272387: cAMP-dependent protein kinase catalytic subunit beta [K04345; EC 2.7.11.11]
* EGFR (104276524): LOW QUALITY PROTEIN: epidermal growth factor receptor [K04361; EC 2.7.10.1]
* GRB2 (104278576): growth factor receptor-bound protein 2 isoform X1 [K04364]
* RAF1 (104274018): RAF proto-oncogene serine/threonine-protein kinase [K04366; EC 2.7.11.1]
* MAP2K1 (104270203): dual specificity mitogen-activated protein kinase kinase 1 [K04368; EC 2.7.12.2]
* MAP2K2 (104281173): dual specificity mitogen-activated protein kinase kinase 2 [K04369; EC 2.7.12.2]
* MAPK1 (104274457): mitogen-activated protein kinase 1 [K04371; EC 2.7.11.24]
* ATF4 (104269231): cyclic AMP-dependent transcription factor ATF-4 [K04374]
* CDC42 (104273286): cell division control protein 42 homolog isoform X1 [K04393]
* MAP3K1 (104267069): mitogen-activated protein kinase kinase kinase 1 [K04416; EC 2.7.11.25]
* MAP3K2 (104275935): mitogen-activated protein kinase kinase kinase 2 [K04420; EC 2.7.11.25]
* 104270669: mitogen-activated protein kinase kinase kinase 3-like [K04421; EC 2.7.11.25]
* MAP3K3 (104278271): mitogen-activated protein kinase kinase kinase 3 isoform X1 [K04421; EC 2.7.11.25]
* MAP3K4 (104271444): mitogen-activated protein kinase kinase kinase 4 [K04428; EC 2.7.11.25]
* MAP2K4 (104272771): dual specificity mitogen-activated protein kinase kinase 4 [K04430; EC 2.7.12.2]
* MAP2K3 (104270947): dual specificity mitogen-activated protein kinase kinase 3 [K04432; EC 2.7.12.2]
* MAP2K6 (104279348): dual specificity mitogen-activated protein kinase kinase 6 [K04433; EC 2.7.12.2]
* MAPK8 (104270528): mitogen-activated protein kinase 8 [K04440; EC 2.7.11.24]
* MAPK9 (104273048): mitogen-activated protein kinase 9 isoform X1 [K04440; EC 2.7.11.24]
* MAPK10 (104276958): mitogen-activated protein kinase 10 isoform X1 [K04440; EC 2.7.11.24]
* 104274453: mitogen-activated protein kinase 12-like [K04441; EC 2.7.11.24]
* MAPK13 (104275886): mitogen-activated protein kinase 13 [K04441; EC 2.7.11.24]
* 104279040: mitogen-activated protein kinase 11-like [K04441; EC 2.7.11.24]
* 104279490: mitogen-activated protein kinase 12-like [K04441; EC 2.7.11.24]
* 104279806: mitogen-activated protein kinase 14 [K04441; EC 2.7.11.24]
* JUN (104275215): transcription factor AP-1 [K04448]
* 104270707: calcium/calmodulin-dependent protein kinase type II subunit alpha [K04515; EC 2.7.11.17]
* CAMK2D (104272066): calcium/calmodulin-dependent protein kinase type II subunit delta [K04515; EC 2.7.11.17]
* 104272461: calcium/calmodulin-dependent protein kinase type II subunit gamma-like [K04515; EC 2.7.11.17]
* 104268986: guanine nucleotide-binding protein G(q) subunit alpha [K04634]
* GNA11 (104270213): guanine nucleotide-binding protein subunit alpha-11 isoform X1 [K04635]
* CACNA1C (104278438): voltage-dependent L-type calcium channel subunit alpha-1C [K04850]
* CACNA1D (104270141): LOW QUALITY PROTEIN: voltage-dependent L-type calcium channel subunit alpha-1D [K04851]
* 104278023: voltage-dependent L-type calcium channel subunit alpha-1S-like [K04857]
* ITPR3 (104276386): inositol 1,4,5-trisphosphate receptor type 3 [K04960]
* FSHB (104272002): follitropin subunit beta [K05250]
* GNRH1 (104278249): progonadoliberin-1 [K05252]
* 104274812: tyrosine-protein kinase Src [K05704; EC 2.7.10.2]
* PLCB2 (104273405): 1-phosphatidylinositol 4,5-bisphosphate phosphodiesterase beta-2 [K05858; EC 3.1.4.11]
* PLCB1 (104277566): 1-phosphatidylinositol 4,5-bisphosphate phosphodiesterase beta-1 [K05858; EC 3.1.4.11]
* PLCB4 (104280343): 1-phosphatidylinositol 4,5-bisphosphate phosphodiesterase beta-4 isoform X1 [K05858; EC 3.1.4.11]
* PTK2B (104281029): focal adhesion kinase 2 [K05871; EC 2.7.10.2]
* PRKCD (104276937): protein kinase C delta type [K06068; EC 2.7.11.13]
* KRAS (104273514): GTPase KRas isoform X1 [K07827]
* NRAS (104276512): GTPase NRas [K07828]
* ADCY5 (104270788): adenylate cyclase type 5 [K08045; EC 4.6.1.1]
* 104269827: adenylate cyclase type 7-like [K08047; EC 4.6.1.1]
* ADCY8 (104279107): adenylate cyclase type 8 [K08048; EC 4.6.1.1]
* ADCY9 (104273239): adenylate cyclase type 9 [K08049; EC 4.6.1.1]
* CGA (104269628): glycoprotein hormones alpha chain [K08522]
* HBEGF (104268328): heparin-binding EGF-like growth factor [K08523]
* EGR1 (104269915): early growth response protein 1 [K09203]
* 104269667: cytosolic phospholipase A2 epsilon-like [K16342; EC 3.1.1.4]
* 104270504: LOW QUALITY PROTEIN: cytosolic phospholipase A2 epsilon-like [K16342; EC 3.1.1.4]
* 104270513: cytosolic phospholipase A2 epsilon-like [K16342; EC 3.1.1.4]
* PLA2G4A (104270595): cytosolic phospholipase A2 [K16342; EC 3.1.1.4]
* 104271203: cytosolic phospholipase A2 epsilon-like [K16342; EC 3.1.1.4]
* 104273500: cytosolic phospholipase A2 epsilon-like [K16342; EC 3.1.1.4]
* PLA2G4B (104275261): cytosolic phospholipase A2 beta [K16342; EC 3.1.1.4]
* 104277600: cytosolic phospholipase A2 epsilon-like [K16342; EC 3.1.1.4]
* PLA2G4F (104277601): cytosolic phospholipase A2 zeta [K16342; EC 3.1.1.4]
* 104277602: cytosolic phospholipase A2 epsilon-like [K16342; EC 3.1.1.4]
* 104276755: protein kinase C beta type [K19662; EC 2.7.11.13]
